EMBL GEMs Cryobacterium flavum CGMCC 1 11215: Oxidative Phosphorylation
Organism: Cryobacterium flavum CGMCC 1 11215
16 reactions and 27 genes.
The model file names no subsystems; reactions are grouped by the subsystem or pathway that their identifiers have in BiGG, VMH, KEGG or MetaCyc, so a group may be only a fragment of its pathway.

reaction | equation | compartment | EC | gene rule | PMID
CA2abc: Calcium transport via ABC system | ATP [cytosol] + H2O [cytosol] + Calcium [extracellular space] => ADP [cytosol] + Calcium [cytosol] + H+ [cytosol] + Phosphate [cytosol] | several | 3.6.3.8 | WP_092340564.1 | -
GLCDpp: Glucose dehydrogenase (ubiquinone-8 as acceptor) (periplasm) | Ubiquinone-8 [cytosol] + D-Glucose [periplasm] + H2O [periplasm] => Ubiquinol-8 [cytosol] + D-Gluconate [periplasm] + H+ [periplasm] | several | - | WP_092341670.1 | -
L_LACD2: L-Lactate dehydrogenase (ubiquinone) | L-Lactate + Ubiquinone-8 => Pyruvate + Ubiquinol-8 | cytosol | 1.1.2.3 | WP_092338652.1 | -
NADH5: NADH dehydrogenase (ubiquinone-8 ) | H+ + NADH + Ubiquinone-8 => NAD+ + Ubiquinol-8 | cytosol | - | WP_092340660.1 | -
NADH9: NADH dehydrogenase (demethylmenaquinone-8 & 0 protons) | 2-Demethylmenaquinone 8 + H+ + NADH => 2-Demethylmenaquinol 8 + NAD+ | cytosol | - | WP_092340660.1 | -
NADPHQR2: NADPH Quinone Reductase (Ubiquinone-8) | H+ + NADPH + Ubiquinone-8 => NADP+ + Ubiquinol-8 | cytosol | - | WP_092339846.1 or WP_092342431.1 | -
NADTRHD: NAD transhydrogenase | NAD+ + NADPH => NADH + NADP+ | cytosol | 1.6.1.3 | WP_092338560.1 and WP_092338562.1 and WP_092338564.1 | -
NO3R1: Nitrate reductase (Ubiquinol-8) | 2 H+ [cytosol] + Nitrate [cytosol] + Ubiquinol-8 [cytosol] => H2O [cytosol] + Nitrite [cytosol] + Ubiquinone-8 [cytosol] + 2 H+ [extracellular space] | several | - | WP_092340347.1 and WP_092340348.1 and WP_092340349.1 and WP_092340513.1 | -
NTRIR2x: Nitrite Reductase (NADH) | 5 H+ + 3 NADH + Nitrite => 2 H2O + 3 NAD+ + Ammonium | cytosol | 1.7.1.4 | (WP_092340778.1 and WP_092341194.1) or (WP_092341194.1 and WP_092341195.1 and WP_092341308.1) | -
QRr | H+ + NADPH + Ubiquinone => NADP+ + Ubiquinol | cytosol | - | WP_092338875.1 | -
TRDR: Thioredoxin reductase (NADPH) | H+ + NADPH + Oxidized thioredoxin => NADP+ + Reduced thioredoxin | cytosol | 1.8.1.9 | WP_092338349.1 or WP_092338701.1 | -
CYO1a | 2 H+ [cytosol] + 2 Ferricytochrome c [cytosol] + Ubiquinol [cytosol] => 2 H+ [extracellular space] + 2 Ferrocytochrome c C42H53FeN8O6S2 [cytosol] + Ubiquinone [cytosol] | several | - | WP_092340171.1 and WP_092340172.1 and WP_092340173.1 | -
CYO1b | 0.5 O2 + 2 Ferrocytochrome c C42H53FeN8O6S2 => H2O + 2 Ferricytochrome c | cytosol | - | WP_092340108.1 and WP_092340176.1 and WP_092340177.1 and WP_092340223.1 | -
L_LACD3: L-Lactate dehydrogenase (menaquinone) | L-Lactate + Menaquinone 8 => Menaquinol 8 + Pyruvate | cytosol | 1.1.2.3 | WP_092338652.1 | -
NO3R2: Nitrate reductase (Menaquinol-8) | 2 H+ [cytosol] + Menaquinol 8 [cytosol] + Nitrate [cytosol] => H2O [cytosol] + Menaquinone 8 [cytosol] + Nitrite [cytosol] + 2 H+ [extracellular space] | several | - | WP_092340347.1 and WP_092340348.1 and WP_092340349.1 and WP_092340513.1 | -
NADH10: NADH dehydrogenase (menaquinone-8 & 0 protons) | H+ + Menaquinone 8 + NADH => Menaquinol 8 + NAD+ | cytosol | - | WP_092340660.1 | -

Genes: WP_092340564.1, WP_092340171.1, WP_092340172.1, WP_092340173.1, WP_092340108.1, WP_092340176.1, WP_092340177.1, WP_092340223.1, WP_092341670.1, WP_092338652.1, WP_092340660.1, WP_092339846.1, WP_092342431.1, WP_092338560.1, WP_092338562.1, WP_092338564.1, WP_092340347.1, WP_092340348.1, WP_092340349.1, WP_092340513.1, WP_092340778.1, WP_092341194.1, WP_092341195.1, WP_092341308.1, WP_092338875.1, WP_092338349.1, WP_092338701.1